Organism: Dorcoceras hygrometricum
Source: PlantRegMap
Method: promoter scan with the factor's binding motif, no further support

Genes with the motif in their promoter (949):
F511_34411, F511_03452, F511_10531, F511_30525, F511_24504, F511_16612, F511_14542, F511_13457, F511_11173, F511_36517, F511_25794, F511_31730, F511_07647, F511_34244, F511_26641, F511_25997, F511_37201, F511_43620, F511_11946, F511_26657, F511_19551, F511_38198, F511_25285, F511_29363, F511_02539,
F511_32430, F511_29739, F511_24941, F511_00582, F511_25280, F511_30297, F511_38466, F511_05072, F511_28430, F511_09636, F511_12293, F511_01078, F511_31923, F511_14625, F511_21058, F511_25956, F511_16120, F511_13940, F511_03284, F511_23328, F511_02793, F511_31805, F511_21682, F511_29669, F511_01920,
F511_33638, F511_33744, F511_39182, F511_07514, F511_34289, F511_37733, F511_04508, F511_25394, F511_32590, F511_16204, F511_07047, F511_46317, F511_09701, F511_06922, F511_21171, F511_40796, F511_32215, F511_24824, F511_18822, F511_43587, F511_00973, F511_33846, F511_41681, F511_00758, F511_34485,
F511_36813, F511_14814, F511_20812, F511_44073, F511_14628, F511_04711, F511_15350, F511_00647, F511_21669, F511_37048, F511_41832, F511_08928, F511_17089, F511_38898, F511_08862, F511_43266, F511_22439, F511_19465, F511_15527, F511_33909, F511_42674, F511_10734, F511_06032, F511_21496, F511_31017,
F511_01538, F511_06548, F511_33030, F511_09271, F511_09299, F511_44998, F511_23867, F511_24275, F511_28822, F511_25571, F511_40230, F511_39425, F511_35245, F511_35978, F511_15970, F511_14631, F511_05615, F511_23756, F511_12015, F511_37918, F511_41807, F511_43107, F511_28867, F511_35794, F511_04967,
F511_31143, F511_14230, F511_42046, F511_26271, F511_04694, F511_20918, F511_20694, F511_03244, F511_31631, F511_03722, F511_28427, F511_43659, F511_10286, F511_10306, F511_19263, F511_15823, F511_26850, F511_41055, F511_07061, F511_31900, F511_21168, F511_44569, F511_02011, F511_29465, F511_19125,
F511_32571, F511_22320, F511_09446, F511_13274, F511_26430, F511_27944, F511_08889, F511_01775, F511_40152, F511_18438, F511_24525, F511_35899, F511_27500, F511_16959, F511_34431, F511_17909, F511_21214, F511_19415, F511_29564, F511_11861, F511_07421, F511_09761, F511_28756, F511_18040, F511_14857,
F511_28642, F511_40449, F511_26708, F511_02579, F511_27356, F511_12645, F511_39084, F511_25352, F511_25021, F511_42947, F511_16123, F511_06853, F511_32163, F511_13308, F511_16602, F511_34934, F511_20144, F511_09882, F511_41372, F511_22418, F511_38804, F511_40068, F511_29145, F511_32157, F511_15826,
F511_00307, F511_36554, F511_30550, F511_14847, F511_43944, F511_28140, F511_17354, F511_14143, F511_16169, F511_33097, F511_25023, F511_05426, F511_01393, F511_38107, F511_00594, F511_33024, F511_35573, F511_41753, F511_09096, F511_09563, F511_40800, F511_33230, F511_13092, F511_13359, F511_11129,
F511_26761, F511_07144, F511_11753, F511_41471, F511_41783, F511_10722, F511_33378, F511_03572, F511_37931, F511_26547, F511_14292, F511_32504, F511_05642, F511_37172, F511_23997, F511_36701, F511_09727, F511_16331, F511_14300, F511_23981, F511_11722, F511_05950, F511_18354, F511_40302, F511_21116,
F511_26459, F511_18410, F511_25916, F511_11218, F511_32522, F511_09311, F511_28069, F511_18736, F511_14114, F511_30440, F511_00741, F511_24484, F511_06076, F511_22519, F511_02148, F511_23930, F511_24270, F511_28985, F511_42764, F511_46210, F511_14874, F511_35050, F511_28533, F511_43004, F511_25946,
F511_22489, F511_11505, F511_43798, F511_40064, F511_23554, F511_16971, F511_05394, F511_12665, F511_40388, F511_44386, F511_08134, F511_13449, F511_30185, F511_03435, F511_05364, F511_24828, F511_41672, F511_14750, F511_31296, F511_11671, F511_34591, F511_38469, F511_28411, F511_34604, F511_11528,
F511_23587, F511_15670, F511_37873, F511_33301, F511_08719, F511_03925, F511_15366, F511_31597, F511_16969, F511_22820, F511_03554, F511_34462, F511_33298, F511_14468, F511_10366, F511_26285, F511_16073, F511_25854, F511_10648, F511_15327, F511_10974, F511_16804, F511_17696, F511_38392, F511_09024,
F511_28065, F511_11050, F511_20157, F511_21249, F511_04809, F511_16511, F511_08327, F511_12535, F511_38593, F511_42188, F511_02394, F511_19749, F511_40091, F511_19792, F511_22804, F511_37302, F511_46854, F511_04294, F511_18781, F511_27704, F511_35279, F511_03462, F511_13875, F511_17144, F511_36191,
F511_16336, F511_19584, F511_04573, F511_19378, F511_25876, F511_34722, F511_20701, F511_04864, F511_23905, F511_32097, F511_26967, F511_35653, F511_14414, F511_31927, F511_29952, F511_37510, F511_32669, F511_09204, F511_27876, F511_39161, F511_20990, F511_09326, F511_18226, F511_15772, F511_36794,
F511_27054, F511_45347, F511_35643, F511_34469, F511_04653, F511_42280, F511_14561, F511_36354, F511_12843, F511_38212, F511_36111, F511_06768, F511_12928, F511_20599, F511_05413, F511_04287, F511_46189, F511_37991, F511_13549, F511_14115, F511_26973, F511_31844, F511_14316, F511_23994, F511_39913,
F511_39088, F511_04300, F511_42698, F511_04431, F511_17650, F511_15362, F511_25537, F511_36551, F511_14467, F511_30811, F511_17377, F511_35292, F511_36083, F511_05093, F511_34078, F511_22314, F511_37202, F511_33900, F511_26274, F511_27243, F511_34850, F511_21146, F511_30999, F511_41088, F511_15497,
F511_37162, F511_08844, F511_17508, F511_35835, F511_15479, F511_08304, F511_37811, F511_22098, F511_06622, F511_42075, F511_37282, F511_32516, F511_34463, F511_24881, F511_46108, F511_14751, F511_19828, F511_03453, F511_45006, F511_25174, F511_07856, F511_20757, F511_42799, F511_28771, F511_19887,
F511_34719, F511_33186, F511_34148, F511_11174, F511_27914, F511_02806, F511_35635, F511_02332, F511_26758, F511_13967, F511_42802, F511_16067, F511_41568, F511_30573, F511_17087, F511_32805, F511_25948, F511_33582, F511_40655, F511_12575, F511_38679, F511_32980, F511_40030, F511_13409, F511_26901,
F511_11745, F511_00423, F511_16629, F511_16069, F511_06287, F511_37760, F511_25466, F511_35646, F511_21917, F511_28866, F511_14652, F511_43235, F511_31623, F511_23591, F511_42256, F511_14216, F511_33124, F511_07187, F511_29754, F511_41403, F511_10387, F511_41831, F511_11492, F511_30955, F511_38743,
F511_24315, F511_18570, F511_35305, F511_36393, F511_07924, F511_36056, F511_09433, F511_19508, F511_08320, F511_30455, F511_29819, F511_37868, F511_33268, F511_33845, F511_35163, F511_38089, F511_15441, F511_19574, F511_47120, F511_15995, F511_16063, F511_32743, F511_24146, F511_28460, F511_31373,
F511_09294, F511_27157, F511_17235, F511_26615, F511_08527, F511_39251, F511_25706, F511_05737, F511_31783, F511_16548, F511_19638, F511_12164, F511_44139, F511_32386, F511_16365, F511_40855, F511_04710, F511_23140, F511_09410, F511_08054, F511_11049, F511_40820, F511_35065, F511_40481, F511_08110,
F511_07317, F511_25806, F511_36360, F511_33501, F511_00631, F511_19179, F511_13314, F511_42910, F511_12232, F511_02173, F511_02246, F511_24833, F511_19880, F511_14699, F511_44642, F511_47142, F511_24914, F511_41404, F511_35458, F511_32347, F511_05387, F511_12438, F511_21087, F511_28785, F511_25925,
F511_27627, F511_28831, F511_14632, F511_17139, F511_39705, F511_02709, F511_15139, F511_03779, F511_09401, F511_30630, F511_41465, F511_24862, F511_40787, F511_41927, F511_21619, F511_09298, F511_14191, F511_06941, F511_25323, F511_00619, F511_32879, F511_25134, F511_39710, F511_38566, F511_15707,
F511_10101, F511_13028, F511_00144, F511_43710, F511_46462, F511_02407, F511_42189, F511_16205, F511_24280, F511_04023, F511_30345, F511_08496, F511_31316, F511_22134, F511_19793, F511_18298, F511_42995, F511_32817, F511_22043, F511_03382, F511_04336, F511_09726, F511_10344, F511_27514, F511_04280,
F511_16765, F511_17293, F511_44966, F511_46627, F511_27668, F511_23944, F511_18124, F511_30493, F511_17074, F511_34890, F511_16528, F511_25400, F511_24295, F511_23565, F511_27851, F511_06115, F511_10429, F511_02276, F511_22284, F511_01004, F511_40563, F511_19820, F511_41635, F511_30222, F511_00985,
F511_05571, F511_09561, F511_16400, F511_33243, F511_32450, F511_35195, F511_10660, F511_38385, F511_16489, F511_28583, F511_03967, F511_23286, F511_31498, F511_40142, F511_36402, F511_25895, F511_29666, F511_41437, F511_25496, F511_34086, F511_39958, F511_35546, F511_14713, F511_12890, F511_25060,
F511_05438, F511_45096, F511_11137, F511_06591, F511_24254, F511_27670, F511_41802, F511_36587, F511_35898, F511_19766, F511_30833, F511_38292, F511_04380, F511_26745, F511_31899, F511_37331, F511_30412, F511_37654, F511_23446, F511_16100, F511_33954, F511_16763, F511_35304, F511_14156, F511_41358,
F511_43410, F511_35856, F511_33873, F511_03865, F511_45119, F511_00964, F511_27599, F511_30310, F511_29321, F511_33117, F511_21060, F511_19473, F511_08434, F511_18201, F511_40579, F511_08845, F511_46192, F511_30940, F511_38086, F511_05567, F511_39740, F511_16320, F511_07637, F511_39691, F511_41729,
F511_24030, F511_14302, F511_18190, F511_06254, F511_10540, F511_31887, F511_24570, F511_31013, F511_33583, F511_17778, F511_07041, F511_00069, F511_27021, F511_19987, F511_37652, F511_02512, F511_13339, F511_23173, F511_08864, F511_09384, F511_10158, F511_29967, F511_11246, F511_46058, F511_36691,
F511_09393, F511_17734, F511_21905, F511_12055, F511_27735, F511_43679, F511_08490, F511_17177, F511_20150, F511_24819, F511_32976, F511_21142, F511_00615, F511_35844, F511_30030, F511_02258, F511_06632, F511_11146, F511_27585, F511_08491, F511_19276, F511_04490, F511_47166, F511_31596, F511_23781,
F511_33098, F511_14371, F511_37050, F511_37118, F511_45258, F511_26934, F511_15013, F511_33011, F511_40333, F511_31509, F511_24031, F511_17505, F511_42662, F511_16228, F511_22242, F511_34992, F511_15560, F511_34000, F511_24032, F511_15167, F511_08726, F511_23054, F511_40204, F511_09251, F511_44623,
F511_28403, F511_37097, F511_03209, F511_19818, F511_09800, F511_06797, F511_34577, F511_19231, F511_14278, F511_15159, F511_38115, F511_05659, F511_46870, F511_17635, F511_26296, F511_37587, F511_26064, F511_43285, F511_31437, F511_23589, F511_38667, F511_12759, F511_31972, F511_39646, F511_29101,
F511_22996, F511_07256, F511_22752, F511_41497, F511_29357, F511_34373, F511_04292, F511_28781, F511_34798, F511_25074, F511_44303, F511_20666, F511_06361, F511_30124, F511_10336, F511_43133, F511_43961, F511_25749, F511_28682, F511_04785, F511_29453, F511_27134, F511_08704, F511_38002, F511_43072,
F511_40129, F511_08513, F511_38108, F511_40375, F511_03153, F511_02330, F511_27074, F511_36918, F511_31439, F511_12383, F511_17937, F511_31182, F511_11884, F511_22446, F511_27943, F511_26359, F511_10587, F511_04364, F511_30057, F511_20332, F511_43696, F511_32535, F511_08473, F511_08684, F511_04766,
F511_33348, F511_03645, F511_36384, F511_39430, F511_26946, F511_41857, F511_38650, F511_38992, F511_09357, F511_32089, F511_33278, F511_33332, F511_25181, F511_34859, F511_41245, F511_04447, F511_40695, F511_33785, F511_39661, F511_35657, F511_25965, F511_38822, F511_08062, F511_19512, F511_15705,
F511_29030, F511_01174, F511_41082, F511_20958, F511_20237, F511_31966, F511_24364, F511_34110, F511_39986, F511_37351, F511_06617, F511_03134, F511_07621, F511_35857, F511_08919, F511_22635, F511_33402, F511_29288, F511_47335, F511_01659, F511_36501, F511_25790, F511_22304, F511_37399, F511_40120,
F511_06513, F511_30081, F511_30068, F511_24798, F511_24334, F511_21564, F511_02004, F511_29287, F511_41985, F511_41041, F511_04346, F511_45744, F511_09954, F511_40011, F511_22521, F511_32120, F511_00063, F511_30906, F511_19076, F511_00823, F511_32677, F511_08506, F511_08324, F511_40483

Regulon: F511_25252 targets
